Polypeptide chain elongation in Clostridium carboxidivorans P7

Class: Protein biosynthesis. Proteins placed by automatic annotation (unreviewed entries).

Other members. Genes: efp (CcarbDRAFT_1146, C6PQS9)
